Clusters of the STRING functional association network
Organism: Phaeobacter gallaeciensis DSM 26640
Each line gives the genes, then the name.

GAL_RS01870, GAL_RS01890, GAL_RS02905, lysS, GAL_RS03990, GAL_RS07275, GAL_RS09990, GAL_RS10370, GAL_RS10475, GAL_RS10485, GAL_RS10490, GAL_RS11525, bamD, GAL_RS16625, lptE, GAL_RS17315 -> Mixed, incl. Membrane assembly, and Ubiquinone
GAL_RS01890, GAL_RS02905, lysS, GAL_RS03990, GAL_RS09990, GAL_RS10370, GAL_RS10475, GAL_RS10485, GAL_RS10490, GAL_RS17315 -> Mixed, incl. Ubiquinone, and dephospho-CoA kinase activity
GAL_RS01890, GAL_RS02905, lysS, GAL_RS09990, GAL_RS10370 -> Mixed, incl. dephospho-CoA kinase activity, and Aminoacyl-tRNA synthetase, class I, anticodon-binding superfamily
mnmA, miaA, rpsA, cmk, trmB, lnt, GAL_RS14785, ybeY, GAL_RS14795, miaB, tsaB, GAL_RS15605, tsaE, tsaD -> Mixed, incl. tRNA threonylcarbamoyladenosine modification, and tRNA processing
GAL_RS03990, GAL_RS10475, GAL_RS10485, GAL_RS10490, GAL_RS17315 -> Methyltransferase domain, and Ubiquinone
mnmA, miaA, miaB, tsaB, GAL_RS15605, tsaE, tsaD -> Mixed, incl. tRNA threonylcarbamoyladenosine modification, and TRAM domain
GAL_RS01870, GAL_RS07275, GAL_RS11525, bamD, GAL_RS16625, lptE -> Membrane assembly, and Organelle inner membrane
pgeF, GAL_RS04485, lgt, GAL_RS04495, GAL_RS04500, GAL_RS04510 -> Mixed, incl. tRNA-binding domain, and Adenosine deaminase activity
addA, addB, GAL_RS17615, GAL_RS17620, regB, GAL_RS17640, GAL_RS17645 -> Mixed, incl. PD-(D/E)XK nuclease superfamily, and Regulation of proton transport
GAL_RS06120, GAL_RS06125, GAL_RS06210, GAL_RS06225, GAL_RS06230, GAL_RS06235, GAL_RS10005, GAL_RS10010 -> Mixed, incl. MarR-type HTH domain, and AI-2E family transporter
GAL_RS00310, GAL_RS00315, GAL_RS00320, GAL_RS00325, GAL_RS00330, GAL_RS00335, GAL_RS00340, GAL_RS00465, GAL_RS00470, GAL_RS00480, GAL_RS01735, GAL_RS02870, GAL_RS03815, GAL_RS03850, GAL_RS03855, GAL_RS03860, GAL_RS04715, GAL_RS06535, GAL_RS12675, GAL_RS12890, GAL_RS12895, GAL_RS12900, GAL_RS12905, GAL_RS12910, GAL_RS12915, fdxA, GAL_RS13390, GAL_RS13395, GAL_RS13400, GAL_RS13405, GAL_RS13410, GAL_RS13415, GAL_RS13685, GAL_RS14190, pdeM, GAL_RS15425, GAL_RS15485, GAL_RS15490, GAL_RS15495, GAL_RS16390, hspQ, GAL_RS16600, GAL_RS16610, GAL_RS17650 -> Mostly uncharacterized, incl. Cell wall, and Response to heat
GAL_RS00310, GAL_RS00315, GAL_RS00320, GAL_RS00325, GAL_RS00330, GAL_RS00335, GAL_RS00340, GAL_RS00465, GAL_RS00470, GAL_RS00480, GAL_RS01735, GAL_RS02870, GAL_RS04715, GAL_RS06535, fdxA, GAL_RS13390, GAL_RS13395, GAL_RS13400, GAL_RS13405, GAL_RS13410, GAL_RS13415, GAL_RS15425, GAL_RS16390, hspQ, GAL_RS16600, GAL_RS16610, GAL_RS17650 -> Mostly uncharacterized, incl. Cell wall, and Response to heat
GAL_RS00310, GAL_RS00315, GAL_RS00320, GAL_RS00325, GAL_RS00330, GAL_RS00335, GAL_RS00340, GAL_RS00465, GAL_RS00470, GAL_RS00480, GAL_RS01735, GAL_RS04715, GAL_RS15425, GAL_RS16390, hspQ, GAL_RS16600, GAL_RS16610, GAL_RS17650 -> Mostly uncharacterized, incl. NlpC/P60 family, and Xylose isomerase-like TIM barrel
GAL_RS00465, GAL_RS00470, GAL_RS00480, GAL_RS01735, GAL_RS04715, GAL_RS16390, hspQ, GAL_RS16600, GAL_RS16610, GAL_RS17650 -> Mixed, incl. NlpC/P60 family, and dUMP metabolic process
GAL_RS01735, GAL_RS16390, GAL_RS16600, GAL_RS16610, GAL_RS17650 -> Mixed, incl. dUMP metabolic process, and L,D-transpeptidase catalytic domain
GAL_RS00465, GAL_RS00470, GAL_RS00480, GAL_RS04715, hspQ -> Mixed, incl. NlpC/P60 family, and Response to heat
GAL_RS00310, GAL_RS00315, GAL_RS00320, GAL_RS00325, GAL_RS00330 -> Mixed, incl. Methanol metabolic process, and Aminopeptidase activity
GAL_RS13390, GAL_RS13395, GAL_RS13400, GAL_RS13405, GAL_RS13415 -> Mixed, incl. Peptidase M3A/M3B, and Cellular response to heat
rpsA, cmk, trmB, lnt, GAL_RS14785, ybeY, GAL_RS14795 -> Mixed, incl. CBS domain, and Methyltransferase complex
GAL_RS03850, GAL_RS03855, GAL_RS03860, GAL_RS12675, GAL_RS12890, GAL_RS12895, GAL_RS12900, GAL_RS12905, GAL_RS12910, GAL_RS12915, GAL_RS13685, GAL_RS14190, pdeM -> Mostly uncharacterized, incl. Sigma-70, region 4, and Calcium ion binding
GAL_RS03850, GAL_RS03855, GAL_RS03860, GAL_RS12675, GAL_RS13685, GAL_RS14190, pdeM -> Mixed, incl. Biosynthesis of unsaturated fatty acids, and ABC transporter, lipoprotein release, LolD-like
GAL_RS12890, GAL_RS12895, GAL_RS12900, GAL_RS12905, GAL_RS12910, GAL_RS12915 -> Mixed, incl. Sigma-70, region 4, and Calcium ion binding
GAL_RS03930, GAL_RS03935, GAL_RS03945, GAL_RS12965, GAL_RS12975, GAL_RS15510, soxR, GAL_RS15525, Gal_03176, GAL_RS17675, GAL_RS17680, GAL_RS17685, GAL_RS17705, GAL_RS17710, GAL_RS17720, GAL_RS17725 -> Mostly uncharacterized, incl. Glyoxalase-like domain, and Tetratricopeptide repeat
GAL_RS03930, GAL_RS03935, GAL_RS03945, GAL_RS17675, GAL_RS17680, GAL_RS17685, GAL_RS17705, GAL_RS17710, GAL_RS17720, GAL_RS17725 -> Mixed, incl. Tetratricopeptide repeat, and Interstrand cross-link repair
GAL_RS17675, GAL_RS17680, GAL_RS17685, GAL_RS17705, GAL_RS17710 -> Mixed, incl. Tetratricopeptide repeat, and Transcription-coupled nucleotide-excision repair
GAL_RS00260, mepA, GAL_RS00270, GAL_RS00275, GAL_RS00280, yaaA, GAL_RS01880, GAL_RS01885, GAL_RS02065, GAL_RS03870, GAL_RS05290, dtd, GAL_RS05800, GAL_RS05805, GAL_RS05810, GAL_RS05815, GAL_RS05820, GAL_RS05825, GAL_RS05830, GAL_RS05835, GAL_RS05840, GAL_RS05845, GAL_RS06745, bpt, GAL_RS06755, GAL_RS06760, GAL_RS07455, GAL_RS07765, GAL_RS08780, GAL_RS08785, GAL_RS08805, GAL_RS08810, GAL_RS09200, GAL_RS09480, GAL_RS09485, GAL_RS09495, GAL_RS09505, GAL_RS10515, GAL_RS14040, GAL_RS14370, GAL_RS14375, GAL_RS14380, truA, GAL_RS17330, GAL_RS17335, dalA, GAL_RS17670 -> Mostly uncharacterized, incl. Aminoglycan metabolic process, and Pseudouridine synthase activity
GAL_RS00260, mepA, GAL_RS00270, GAL_RS00275, GAL_RS00280, yaaA, GAL_RS01880, GAL_RS01885, GAL_RS02065, GAL_RS03870, GAL_RS05290, GAL_RS07455, GAL_RS07765, GAL_RS08780, GAL_RS08785, GAL_RS08805, GAL_RS08810, GAL_RS09200, GAL_RS10515, GAL_RS14040, GAL_RS14370, GAL_RS14375, GAL_RS14380, truA, GAL_RS17330, GAL_RS17335, dalA, GAL_RS17670 -> Mixed, incl. Peptidoglycan L,D-transpeptidase activity, and Hedgehog signalling/DD-peptidase zinc-binding domain superfamily
GAL_RS00260, mepA, GAL_RS00270, GAL_RS00275, GAL_RS00280, yaaA, GAL_RS02065, GAL_RS03870, GAL_RS05290, GAL_RS07455, GAL_RS07765, GAL_RS08780, GAL_RS08785, GAL_RS08805, GAL_RS10515, GAL_RS14040, GAL_RS14370, GAL_RS14375, GAL_RS14380, truA, GAL_RS17330, GAL_RS17335, dalA -> Mixed, incl. Peptidoglycan L,D-transpeptidase activity, and Hedgehog signalling/DD-peptidase zinc-binding domain superfamily
GAL_RS02065, GAL_RS03870, GAL_RS05290, GAL_RS07455, GAL_RS07765, GAL_RS08780, GAL_RS08785, GAL_RS08805, GAL_RS10515, GAL_RS14370, GAL_RS14375, GAL_RS14380, truA, GAL_RS17330, GAL_RS17335, dalA -> Mixed, incl. Peptidoglycan L,D-transpeptidase activity, and Cell wall macromolecule catabolic process
GAL_RS03870, GAL_RS07765, GAL_RS08805, GAL_RS17330, GAL_RS17335, dalA -> Peptidoglycan L,D-transpeptidase activity, and Innate Immune System
GAL_RS05290, GAL_RS08780, GAL_RS08785, GAL_RS14370, GAL_RS14375, GAL_RS14380, truA -> Mixed, incl. Lactonohydrolase activity, and Peptidyl-lysine acetylation
GAL_RS00260, mepA, GAL_RS00270, GAL_RS00275, GAL_RS00280 -> Mixed, incl. Esterase-like activity of phytase, and Hedgehog signalling/DD-peptidase zinc-binding domain superfamily
GAL_RS01880, GAL_RS01885, GAL_RS08810, GAL_RS09200, GAL_RS17670 -> Mixed, incl. Predicted integral membrane protein (DUF2189), and Phosphorus-oxygen lyase activity
dtd, GAL_RS05800, GAL_RS05805, GAL_RS05810, GAL_RS05815, GAL_RS05820, GAL_RS05825, GAL_RS05830, GAL_RS05835, GAL_RS05840, GAL_RS05845, GAL_RS06745, bpt, GAL_RS06755, GAL_RS06760, GAL_RS09480, GAL_RS09485, GAL_RS09495, GAL_RS09505 -> Mostly uncharacterized, incl. MafB19-like deaminase, and Leucyltransferase activity
dtd, GAL_RS05800, GAL_RS05805, GAL_RS05810, GAL_RS05815, GAL_RS05820, GAL_RS05825, GAL_RS05830, GAL_RS05835, GAL_RS05840, GAL_RS05845 -> Mostly uncharacterized, incl. MafB19-like deaminase, and rRNA pseudouridine synthesis
GAL_RS05805, GAL_RS05815, GAL_RS05820, GAL_RS05825, GAL_RS05830 -> Mixed, incl. Protein of unknown function (DUF2927), and Band 7/SPFH domain superfamily
GAL_RS06745, bpt, GAL_RS06755, GAL_RS06760, GAL_RS09480, GAL_RS09485, GAL_RS09495, GAL_RS09505 -> Mixed, incl. Leucyltransferase activity, and Lipid transporter activity
GAL_RS00365, xrtE, GAL_RS00900, Gal_00186, Gal_00187, GAL_RS04720, GAL_RS08185, GAL_RS15740, GAL_RS15745, GAL_RS15755, GAL_RS15760, GAL_RS15765 -> Mixed, incl. ABC-2 transporter, and CAAX-box protein processing
GAL_RS00365, GAL_RS04720, GAL_RS15740, GAL_RS15745, GAL_RS15755, GAL_RS15760, GAL_RS15765 -> Mixed, incl. ABC-2 transporter, and Antiporter activity
GAL_RS00460, GAL_RS02180, GAL_RS02505, GAL_RS02510, GAL_RS02515, GAL_RS02520, GAL_RS04655, GAL_RS04960, GAL_RS04970, GAL_RS05660, GAL_RS05665, GAL_RS05670, GAL_RS05675, GAL_RS06180, GAL_RS06185, GAL_RS06190, GAL_RS06195, GAL_RS06485, GAL_RS06590, GAL_RS06600, GAL_RS06610, GAL_RS06620, dddP, GAL_RS07400, GAL_RS07675, trmFO, GAL_RS09565, GAL_RS10800, GAL_RS12300, GAL_RS12305, GAL_RS12540, GAL_RS12545, GAL_RS13035, GAL_RS13040, GAL_RS13045, GAL_RS14295, prmA, GAL_RS14305, GAL_RS14585, GAL_RS14820, GAL_RS15270, Gal_03124, GAL_RS15280, GAL_RS15300, GAL_RS15305, GAL_RS15315, GAL_RS15320, GAL_RS15325, GAL_RS15330, GAL_RS15980, GAL_RS15985, GAL_RS15990, GAL_RS17040, GAL_RS17045, GAL_RS17655, GAL_RS18160, GAL_RS18165, GAL_RS18170 -> Mostly uncharacterized, incl. Detoxification, and Major Facilitator Superfamily
